MapMan bin: Phytohormone action > abscisic acid > biosynthesis > neoxanthin biosynthesis cofactor (NXD1)
Species: Oryza brachyantha
Database: MapMan bin assignment (PLAZA 5.0)
Identifier: 11.1.1.3
Parent bin: Phytohormone action > abscisic acid > biosynthesis

Genes assigned to this bin (1):
- LOC102714633 (protein NEOXANTHIN-DEFICIENT 1)
